Methionine biosynthesis in Cellulomonas fimi ATCC 484

Genome GCF_000212695.1 (Actinomycetota); 6 of 10 orthologous groups present.

- ThrA, Homoserine dehydrogenase (COG0460; EC 1.1.1.3): CELF_RS14220 (WP_013771968.1, 442 aa)
  (1) L-homoserine + NAD(+) = L-aspartate 4-semialdehyde + NADH + H(+). (2) L-homoserine + NADP(+) = L-aspartate 4-semialdehyde + NADPH + H(+)
- MetC, Cystathionine gamma-synthase (COG0626; EC 2.5.1.48): CELF_RS01525 (WP_013769483.1, 431 aa), CELF_RS12370 (WP_013771604.1, 384 aa), CELF_RS14885 (WP_013772098.1, 410 aa), CELF_RS16180 (WP_049791587.1, 413 aa)
  O-succinyl-L-homoserine + L-cysteine = L,L-cystathionine + succinate + H(+)
- MET2, Homoserine O-acetyltransferase (COG2021; EC 2.3.1.31): CELF_RS02745 (WP_212758899.1, 382 aa)
  L-homoserine + acetyl-CoA = O-acetyl-L-homoserine + CoA
- MET17, O-acetylhomoserine sulfhydrylase (COG2873; EC 2.5.1.49): CELF_RS02750 (WP_013769721.1, 442 aa)
  O-acetyl-L-homoserine + methanethiol = L-methionine + acetate + H(+)
- MetE, Methionine synthase II (cobalamin-independent) (COG0620; EC 2.1.1.14): CELF_RS18805 (WP_013772850.1, 773 aa)
  5-methyltetrahydropteroyltri-L-glutamate + L-homocysteine = tetrahydropteroyltri-L-glutamate + L-methionine
- MetK, S-adenosylmethionine synthetase (COG0192; EC 2.5.1.6): CELF_RS09960 (WP_013771127.1, 400 aa)
  L-methionine + ATP + H2O = S-adenosyl-L-methionine + phosphate + diphosphate
Not found in this genome: MetA (COG1897), MetH1 (COG0646), MetH2 (COG1410), MetK2 (COG1812)
